Protein translocation > chloroplast > thylakoid membrane Tat translocation system > component cpTatC
Oryza sativa ssp. japonica, MapMan bin assignment (PLAZA 5.0)

Identifier: 23.1.6.1
Parent bin: Protein translocation > chloroplast > thylakoid membrane Tat translocation system

Genes assigned to this bin (1):
- LOC4324478 (sec-independent protein translocase protein TATC, chloroplastic-like)
